Organism: Halopseudomonas xinjiangensis. Proteins placed by automatic annotation (unreviewed entries).

Member: molybdopterin synthase (EC 2.8.1.12). Genes: SAMN05216421_0615 (A0A1H1N6T2)
  2 [molybdopterin-synthase sulfur-carrier protein]-C-terminal-Gly-aminoethanethioate + cyclic pyranopterin phosphate + H2O = molybdopterin + 2 [molybdopterin-synthase sulfur-carrier protein]-C-terminal Gly-Gly + 2 H(+) [RHEA:26333]
Member: molybdopterin molybdotransferase (EC 2.10.1.1). Genes: SAMN05216421_1826 (A0A1H1TJ85)
  adenylyl-molybdopterin + molybdate = Mo-molybdopterin + AMP + H(+) [RHEA:35047]
Member: GTP 3',8-cyclase (EC 4.1.99.22). Genes: moaA (SAMN05216421_0616, A0A1H1N5X9)
  GTP + AH2 + S-adenosyl-L-methionine = (8S)-3',8-cyclo-7,8-dihydroguanosine 5'-triphosphate + 5'-deoxyadenosine + L-methionine + A + H(+) [RHEA:49576]
Member: cyclic pyranopterin monophosphate synthase (EC 4.6.1.17). Genes: moaC (SAMN05216421_0613, A0A1H1N5S8)
  (8S)-3',8-cyclo-7,8-dihydroguanosine 5'-triphosphate = cyclic pyranopterin phosphate + diphosphate [RHEA:49580]
Other members. Genes: SAMN05216421_0614 (A0A1H1N5R4), SAMN05216421_1825 (A0A1H1TJK0)

Pathway: molybdopterin biosynthesis (cofactor biosynthesis) in Halopseudomonas xinjiangensis.
